Organism: Brachypodium distachyon
Source: MapMan bin assignment (PLAZA 5.0)

Genes assigned to this bin (3):
- LOC100821089 (very-long-chain (3R)-3-hydroxyacyl-CoA dehydratase PASTICCINO 2A)
- LOC100842646 (very-long-chain (3R)-3-hydroxyacyl-CoA dehydratase PASTICCINO 2A)
- LOC106866263 (very-long-chain (3R)-3-hydroxyacyl-CoA dehydratase PASTICCINO 2A)

MapMan bin: Lipid metabolism > fatty acid biosynthesis > endoplasmic reticulum-localized fatty acid elongase (FAE) system > fatty acid elongation complex > 3-hydroxyacyl-CoA dehydratase (HCD)
Identifier: 5.1.6.1.2
Parent bin: Lipid metabolism > fatty acid biosynthesis > endoplasmic reticulum-localized fatty acid elongase (FAE) system > fatty acid elongation complex
